Pathway: Glutathione metabolism - Aurantimicrobium sp. MWH-Uga1
KEGG pathway auw00480
Organism: Aurantimicrobium sp. MWH-Uga1 (Prokaryotes > Bacteria > Actinomycetota > Aurantimicrobium)
Derived from the reference map by orthology, which does not show that the pathway is active here.
Class: Metabolism > Metabolism of other amino acids

[Reactions]
- L-Glutamate => gamma-L-Glutamyl-L-cysteine. ATP + L-Glutamate + L-Cysteine <=> ADP + Orthophosphate + gamma-L-Glutamyl-L-cysteine (R00894, EC 6.3.2.2). Catalysed by glutamate---cysteine ligase / carboxylate-amine ligase: ybdK (AURUGA1_01062).
- Glutathione => Glutathione disulfide. Hydrogen peroxide + 2 Glutathione <=> Glutathione disulfide + 2 H2O (R00274, EC 1.11.1.9). Catalysed by glutathione peroxidase: gpx1 (AURUGA1_01143).
- Cys-Gly => Glycine + L-Cysteine. Cys-Gly + H2O <=> L-Cysteine + Glycine (R00899, EC 3.4.11.1, 3.4.11.2). Catalysed by leucyl aminopeptidase: pepA (AURUGA1_00917); aminopeptidase N: pepN_1 (AURUGA1_00617).
- R-S-Cysteinylglycine => S-Substituted L-cysteine + Glycine. R-S-Cysteinylglycine + H2O <=> S-Substituted L-cysteine + Glycine (R04951, EC 3.4.11.1, 3.4.11.2). Catalysed by leucyl aminopeptidase: pepA; aminopeptidase N: pepN_1.
- NADP+ => NADPH. Isocitrate + NADP+ <=> 2-Oxoglutarate + CO2 + NADPH + H+ (R00267, EC 1.1.1.42). Catalysed by isocitrate dehydrogenase: icd (AURUGA1_01456).
- NADP+ => NADPH. 6-Phospho-D-gluconate + NADP+ <=> D-Ribulose 5-phosphate + CO2 + NADPH + H+ (R01528, EC 1.1.1.44). Catalysed by 6-phosphogluconate dehydrogenase: gnd (AURUGA1_00351).
- NADP+ => NADPH. beta-D-Glucose 6-phosphate + NADP+ <=> D-Glucono-1,5-lactone 6-phosphate + NADPH + H+ (R02736, EC 1.1.1.363, 1.1.1.49). Catalysed by glucose-6-phosphate 1-dehydrogenase: zwf (AURUGA1_00983).
